Photosynthesis > photophosphorylation > photosystem I > PS-I complex
Chlamydomonas reinhardtii, MapMan bin assignment (PLAZA 5.0)

Identifier: 1.1.4.2
Parent bin: Photosynthesis > photophosphorylation > photosystem I
Child terms with annotated genes: Photosynthesis > photophosphorylation > photosystem I > PS-I complex > component PsaK (1); Photosynthesis > photophosphorylation > photosystem I > PS-I complex > component PsaL (1); Photosynthesis > photophosphorylation > photosystem I > PS-I complex > component PsaN (1); Photosynthesis > photophosphorylation > photosystem I > PS-I complex > component PsaO (1); Photosynthesis > photophosphorylation > photosystem I > PS-I complex > component PsaD (1); Photosynthesis > photophosphorylation > photosystem I > PS-I complex > component PsaE (1); Photosynthesis > photophosphorylation > photosystem I > PS-I complex > component PsaF (1); Photosynthesis > photophosphorylation > photosystem I > PS-I complex > component PsaG (1); Photosynthesis > photophosphorylation > photosystem I > PS-I complex > component PsaH (1); Photosynthesis > photophosphorylation > photosystem I > PS-I complex > component PsaI (1)

Photosynthesis > photophosphorylation > photosystem I > PS-I complex > component PsaK (1):
CHLRE_17g724300v5

Photosynthesis > photophosphorylation > photosystem I > PS-I complex > component PsaL (1):
- CHLRE_12g486300v5 (uncharacterized protein)

Photosynthesis > photophosphorylation > photosystem I > PS-I complex > component PsaN (1):
- CHLRE_02g082500v5 (uncharacterized protein)

Photosynthesis > photophosphorylation > photosystem I > PS-I complex > component PsaO (1):
CHLRE_07g334550v5

Photosynthesis > photophosphorylation > photosystem I > PS-I complex > component PsaD (1):
CHLRE_05g238332v5

Photosynthesis > photophosphorylation > photosystem I > PS-I complex > component PsaE (1):
- CHLRE_10g420350v5 (uncharacterized protein)

Photosynthesis > photophosphorylation > photosystem I > PS-I complex > component PsaF (1):
CHLRE_09g412100v5

Photosynthesis > photophosphorylation > photosystem I > PS-I complex > component PsaG (1):
CHLRE_12g560950v5

Photosynthesis > photophosphorylation > photosystem I > PS-I complex > component PsaH (1):
CHLRE_07g330250v5

Photosynthesis > photophosphorylation > photosystem I > PS-I complex > component PsaI (1):
CHLRE_03g165100v5
